# Protein biosynthesis > organelle machinery > translation termination > peptide chain release factor (PrfA)

Organism: Oryza sativa Kitaake
Source: MapMan bin assignment (PLAZA 5.0)

Genes assigned to this bin (2):
- OsKitaake05g095400
- OsKitaake11g220000

Identifier: 17.7.5.1
Parent bin: Protein biosynthesis > organelle machinery > translation termination
